Organism: Calamus simplicifolius
Source: MapMan bin assignment (PLAZA 5.0)

Genes assigned to this bin (1):
- CALSI_Maker00023559

MapMan bin: Protein biosynthesis > ribosome biogenesis > small ribosomal subunit (SSU) > SSU processome > pre-40S ribosomal subunit nuclear assembly > MPP10 module > assembly factor (Mpp10)
Identifier: 17.1.3.2.1.1.3
Parent bin: Protein biosynthesis > ribosome biogenesis > small ribosomal subunit (SSU) > SSU processome > pre-40S ribosomal subunit nuclear assembly > MPP10 module
